Organism: Schrenkiella parvula
Source: MapMan bin assignment (PLAZA 5.0)

Genes assigned to this bin (1):
- Sp2g12880

MapMan bin: Cell cycle organisation > organellar DNA replication > genome stability maintenance > DNA translocase (RecG)
Identifier: 13.5.8.2
Parent bin: Cell cycle organisation > organellar DNA replication > genome stability maintenance
